Pathway: Fatty acid biosynthesis - Dermacoccus nishinomiyaensis
KEGG pathway dni00061
Organism: Dermacoccus nishinomiyaensis (Prokaryotes > Bacteria > Actinomycetota > Dermacoccus)
Genes are placed on KEGG's reference pathway by orthology. The organism may not use every step.
Class: Metabolism > Lipid metabolism

Fatty acid biosynthesis, initiation (module M00082, complete in this genome):
1) Acetyl-CoA <=> Malonyl-CoA. ATP + Acetyl-CoA + HCO3- <=> ADP + Orthophosphate + Malonyl-CoA (R00742, EC 6.4.1.2). Catalysed by acetyl-CoA/propionyl-CoA/long-chain acyl-CoA carboxylase, biotin carboxylase, biotin carboxyl carrier protein: HX89_10505; acetyl-CoA/propionyl-CoA carboxylase carboxyl transferase subunit: HX89_08990.
2) Malonyl-CoA => Malonyl-[acyl-carrier protein]. Malonyl-CoA + Acyl-carrier protein <=> CoA + Malonyl-[acyl-carrier protein] (R01626, EC 2.3.1.39). Catalysed by [acyl-carrier-protein] S-malonyltransferase: HX89_08970.
3) From the substrate of step 1: Acetyl-CoA => Acetyl-[acyl-carrier protein]. Reaction R01624. No gene is listed for this step.
4) Acetyl-[acyl-carrier protein] + Malonyl-[acyl-carrier protein] => Acetoacetyl-[acp]. Acetyl-[acyl-carrier protein] + Malonyl-[acyl-carrier protein] <=> Acetoacetyl-[acp] + CO2 + Acyl-carrier protein (R04355, EC 2.3.1.179). Catalysed by 3-oxoacyl-[acyl-carrier-protein] synthase II: HX89_08985.
* Alternative to steps 3-4: Acetyl-CoA + Malonyl-[acyl-carrier protein] => Acetoacetyl-[acp]. Acetyl-CoA + Malonyl-[acyl-carrier protein] <=> Acetoacetyl-[acp] + CoA + CO2 (R10707, EC 2.3.1.180). Catalysed by 3-oxoacyl-[acyl-carrier-protein] synthase III: HX89_08975.

Further reactions:
* Acetoacetyl-[acp] <=> (3R)-3-Hydroxybutanoyl-[acyl-carrier protein]. (3R)-3-Hydroxybutanoyl-[acyl-carrier protein] + NADP+ <=> Acetoacetyl-[acp] + NADPH + H+ (R04533, EC 1.1.1.100). Catalysed by 3-oxoacyl-[acyl-carrier protein] reductase: HX89_03535, fabG (HX89_03605), HX89_07635, HX89_07655, HX89_10300.
* Butyryl-[acp] + Malonyl-[acyl-carrier protein] => 3-Oxohexanoyl-[acp]. Butyryl-[acp] + Malonyl-[acyl-carrier protein] <=> 3-Oxohexanoyl-[acp] + CO2 + Acyl-carrier protein (R04952, EC 2.3.1.179). Catalysed by 3-oxoacyl-[acyl-carrier-protein] synthase II: HX89_08985.
* 3-Oxohexanoyl-[acp] <=> (3R)-3-Hydroxyhexanoyl-[acyl-carrier protein]. (3R)-3-Hydroxyhexanoyl-[acyl-carrier protein] + NADP+ <=> 3-Oxohexanoyl-[acp] + NADPH + H+ (R04953, EC 1.1.1.100). Catalysed by 3-oxoacyl-[acyl-carrier protein] reductase: HX89_03535, fabG, HX89_07635, HX89_07655, HX89_10300.
* Hexanoyl-[acp] + Malonyl-[acyl-carrier protein] => 3-Oxooctanoyl-[acp]. Hexanoyl-[acp] + Malonyl-[acyl-carrier protein] <=> 3-Oxooctanoyl-[acp] + CO2 + Acyl-carrier protein (R04957, EC 2.3.1.179). Catalysed by 3-oxoacyl-[acyl-carrier-protein] synthase II: HX89_08985.
* 3-Oxooctanoyl-[acp] <=> (3R)-3-Hydroxyoctanoyl-[acyl-carrier protein]. (3R)-3-Hydroxyoctanoyl-[acyl-carrier protein] + NADP+ <=> 3-Oxooctanoyl-[acp] + NADPH + H+ (R04536, EC 1.1.1.100). Catalysed by 3-oxoacyl-[acyl-carrier protein] reductase: HX89_03535, fabG, HX89_07635, HX89_07655, HX89_10300.
* Octanoyl-[acp] + Malonyl-[acyl-carrier protein] => 3-Oxodecanoyl-[acp]. Octanoyl-[acp] + Malonyl-[acyl-carrier protein] <=> 3-Oxodecanoyl-[acp] + CO2 + Acyl-carrier protein (R04960, EC 2.3.1.179). Catalysed by 3-oxoacyl-[acyl-carrier-protein] synthase II: HX89_08985.
* 3-Oxodecanoyl-[acp] <=> (3R)-3-Hydroxydecanoyl-[acyl-carrier protein]. (3R)-3-Hydroxydecanoyl-[acyl-carrier protein] + NADP+ <=> 3-Oxodecanoyl-[acp] + NADPH (R04534, EC 1.1.1.100). Catalysed by 3-oxoacyl-[acyl-carrier protein] reductase: HX89_03535, fabG, HX89_07635, HX89_07655, HX89_10300.
* Decanoyl-[acp] + Malonyl-[acyl-carrier protein] => 3-Oxododecanoyl-[acp]. Decanoyl-[acp] + Malonyl-[acyl-carrier protein] <=> 3-Oxododecanoyl-[acp] + CO2 + Acyl-carrier protein (R04963, EC 2.3.1.179). Catalysed by 3-oxoacyl-[acyl-carrier-protein] synthase II: HX89_08985.
* 3-Oxododecanoyl-[acp] <=> (3R)-3-Hydroxydodecanoyl-[acyl-carrier protein]. (3R)-3-Hydroxydodecanoyl-[acyl-carrier protein] + NADP+ <=> 3-Oxododecanoyl-[acp] + NADPH + H+ (R04964, EC 1.1.1.100). Catalysed by 3-oxoacyl-[acyl-carrier protein] reductase: HX89_03535, fabG, HX89_07635, HX89_07655, HX89_10300.
* Dodecanoyl-[acyl-carrier protein] + Malonyl-[acyl-carrier protein] => 3-Oxotetradecanoyl-[acp]. Dodecanoyl-[acyl-carrier protein] + Malonyl-[acyl-carrier protein] <=> 3-Oxotetradecanoyl-[acp] + CO2 + Acyl-carrier protein (R04726, EC 2.3.1.179). Catalysed by 3-oxoacyl-[acyl-carrier-protein] synthase II: HX89_08985.
* 3-Oxotetradecanoyl-[acp] <=> (3R)-3-Hydroxytetradecanoyl-[acyl-carrier protein]. (3R)-3-Hydroxytetradecanoyl-[acyl-carrier protein] + NADP+ <=> 3-Oxotetradecanoyl-[acp] + NADPH + H+ (R04566, EC 1.1.1.100). Catalysed by 3-oxoacyl-[acyl-carrier protein] reductase: HX89_03535, fabG, HX89_07635, HX89_07655, HX89_10300.
* Tetradecanoyl-[acp] + Malonyl-[acyl-carrier protein] => 3-Oxohexadecanoyl-[acp]. Tetradecanoyl-[acp] + Malonyl-[acyl-carrier protein] <=> 3-Oxohexadecanoyl-[acp] + CO2 + Acyl-carrier protein (R04968, EC 2.3.1.179). Catalysed by 3-oxoacyl-[acyl-carrier-protein] synthase II: HX89_08985.
* 3-Oxohexadecanoyl-[acp] <=> (3R)-3-Hydroxypalmitoyl-[acyl-carrier protein]. (3R)-3-Hydroxypalmitoyl-[acyl-carrier protein] + NADP+ <=> 3-Oxohexadecanoyl-[acp] + NADPH + H+ (R04543, EC 1.1.1.100). Catalysed by 3-oxoacyl-[acyl-carrier protein] reductase: HX89_03535, fabG, HX89_07635, HX89_07655, HX89_10300.
* Hexadecanoic acid => Palmitoyl-CoA. ATP + Hexadecanoic acid + CoA <=> AMP + Palmitoyl-CoA + Diphosphate (R01280, EC 6.2.1.3). Catalysed by long-chain-fatty-acid---CoA ligase: HX89_01300, HX89_02875, HX89_03545, HX89_06155, HX89_06435, HX89_09390.
* Acyl-[acyl-carrier protein] + Malonyl-[acyl-carrier protein] => 3-Oxoacyl-[acyl-carrier protein]. Acyl-[acyl-carrier protein] + Malonyl-[acyl-carrier protein] <=> 3-Oxoacyl-[acyl-carrier protein] + CO2 + Acyl-carrier protein (R02768, EC 2.3.1.179). Catalysed by 3-oxoacyl-[acyl-carrier-protein] synthase II: HX89_08985.
* 3-Oxoacyl-[acyl-carrier protein] <=> (3R)-3-Hydroxyacyl-[acyl-carrier protein]. (3R)-3-Hydroxyacyl-[acyl-carrier protein] + NADP+ <=> 3-Oxoacyl-[acyl-carrier protein] + NADPH + H+ (R02767, EC 1.1.1.100). Catalysed by 3-oxoacyl-[acyl-carrier protein] reductase: HX89_03535, fabG, HX89_07635, HX89_07655, HX89_10300.
* Hexadecanoyl-[acp] + Malonyl-[acyl-carrier protein] => 3-Oxostearoyl-[acp]. Hexadecanoyl-[acp] + Malonyl-[acyl-carrier protein] <=> 3-Oxostearoyl-[acp] + Acyl-carrier protein + CO2 (R07762, EC 2.3.1.179). Catalysed by 3-oxoacyl-[acyl-carrier-protein] synthase II: HX89_08985.
* 3-Oxostearoyl-[acp] <=> (3R)-3-Hydroxyoctadecanoyl-[acyl-carrier protein]. 3-Oxostearoyl-[acp] + NADPH + H+ <=> (3R)-3-Hydroxyoctadecanoyl-[acyl-carrier protein] + NADP+ (R07763, EC 1.1.1.100). Catalysed by 3-oxoacyl-[acyl-carrier protein] reductase: HX89_03535, fabG, HX89_07635, HX89_07655, HX89_10300.
* Long-chain fatty acid => Long-chain acyl-CoA. ATP + Long-chain fatty acid + CoA <=> AMP + Diphosphate + Long-chain acyl-CoA (R00390, EC 6.2.1.3). Catalysed by long-chain-fatty-acid---CoA ligase: HX89_01300, HX89_02875, HX89_03545, HX89_06155, HX89_06435, HX89_09390.

Other genes on the map:
* HX89_08980: acyl carrier protein [K02078]
* HX89_10310: hypothetical protein [K02078]

Modules complete in this genome:
* beta-Oxidation, acyl-CoA synthesis (M00086)
* Fatty acid biosynthesis, initiation (M00082)
